Organism: Davidia involucrata
Source: MapMan bin assignment (PLAZA 5.0)

Genes assigned to this bin (1):
- Dinv28425

MapMan bin: Protein homeostasis > proteolysis > serine-type peptidase activities > S8-class protease (subtilisin) families > protease (SBT6.2)
Identifier: 19.4.2.1.7
Parent bin: Protein homeostasis > proteolysis > serine-type peptidase activities > S8-class protease (subtilisin) families
